Path2Models BMID000000141879: Ubiquinone and other terpenoid-quinone biosynthesis
Organism: Psychrobacter cryohalolentis (strain K5)
22 reactions and 17 genes.
The model assigns no subsystems; reactions are grouped by the KEGG pathway of their KEGG reaction, so a group may be only a fragment of its pathway. Arrows are two-way because the pipeline did not curate directions.

- H(+) + 2-methoxy-6-(all-trans-octaprenyl)phenol + S-adenosyl-L-homocysteine ⇌ S-adenosyl-L-methionine + 3-(all-trans-octaprenyl)benzene-1,2-diol in the intracellular. S-adenosyl-L-methionine:3-(all-trans-octaprenyl)benzene-1,2-diol 2-O-methyltransferase (EC 2.1.1.222, 2.1.1.64), encoded by ubiG or MetaCyc_GHE9_133_MONOMER. KEGG R04988.
- 3-(all-trans-octaprenyl)benzene-1,2-diol + H2O + NADP(+) ⇌ H(+) + 2-octaprenylphenol + dioxygen + NADPH in the intracellular. R04987 (EC 1.14.13.-), encoded by PCRYO_RS03565 or MetaCyc_GHE9_710_MONOMER. KEGG R04987.
- H(+) + 4-hydroxy-3-octaprenylbenzoate ⇌ CO(2) + 2-octaprenylphenol in the intracellular. 3-octaprenyl-4-hydroxybenzoate carboxy-lyase (EC 4.1.1.-), no gene assigned. KEGG R04986.
- CO(2) + homogentisate ⇌ 3-(4-hydroxyphenyl)pyruvate + dioxygen in the intracellular. 4-Hydroxyphenylpyruvate:oxygen oxidoreductase (hydroxylating,decarboxylating) (EC 1.13.11.27), encoded by hppD or MetaCyc_GHE9_1587_MONOMER. KEGG R02521.
- 2-oxoglutarate + L-tyrosine zwitterion ⇌ 3-(4-hydroxyphenyl)pyruvate + L-glutamate in the intracellular. L-tyrosine:2-oxoglutarate aminotransferase (EC 2.6.1.1, 2.6.1.5, 2.6.1.57, 2.6.1.9), encoded by PCRYO_RS03840 or hisC or hisC or PCRYO_RS07930 or MetaCyc_GHE9_716_MONOMER or MetaCyc_GHE9_1589_MONOMER. KEGG R00734.
- H2O + NADP(+) + 2-Polyprenyl-6-hydroxyphenol ⇌ H(+) + dioxygen + 2-Polyprenylphenol + NADPH in the intracellular. 2-polyprenylphenol,NADPH:oxygen oxidoreductase (6-hydroxylating), encoded by PCRYO_RS03565. KEGG R08768.
- H2O + NADP(+) + 2-Polyprenyl-3-methyl-5-hydroxy-6-methoxy-1,4-benzoquinone ⇌ H(+) + dioxygen + NADPH + 2-Polyprenyl-3-methyl-6-methoxy-1,4-benzoquinone in the intracellular. R08775 (EC 1.14.13.-), encoded by coq7. KEGG R08775.
- S-adenosyl-L-homocysteine + 2-Polyprenyl-3-methyl-6-methoxy-1,4-benzoquinone ⇌ S-adenosyl-L-methionine + 2-Polyprenyl-6-methoxy-1,4-benzoquinone in the intracellular. R08774 (EC 2.1.1.201), encoded by ubiE. KEGG R08774.
- H2O + 2-Polyprenyl-6-methoxy-1,4-benzoquinone ⇌ dioxygen + 2-Polyprenyl-6-methoxyphenol in the intracellular. R08773 (EC 1.14.13.-), encoded by PCRYO_RS03095. KEGG R08773.
- H(+) + S-adenosyl-L-homocysteine + 2-Polyprenyl-6-methoxyphenol ⇌ S-adenosyl-L-methionine + 2-Polyprenyl-6-hydroxyphenol in the intracellular. S-adenosyl-L-methionine:3-polyprenylcatechol 1-O-methyltransferase (EC 2.1.1.222), encoded by ubiG. KEGG R08769.
- S-adenosyl-L-homocysteine + Ubiquinone ⇌ S-adenosyl-L-methionine + 2-Polyprenyl-3-methyl-5-hydroxy-6-methoxy-1,4-benzoquinone in the intracellular. R08781 (EC 2.1.1.114, 2.1.1.64), encoded by ubiG. KEGG R08781.
- H(+) + S-adenosyl-L-homocysteine + Ubiquinone-8 ⇌ S-adenosyl-L-methionine + 5-hydroxy-6-methoxy-3-methyl-2-octaprenyl-1,4-benzoquinone in the intracellular. R05614 (EC 2.1.1.64), encoded by ubiG. KEGG R05614.
- H(+) + Phylloquinone + S-adenosyl-L-homocysteine ⇌ S-adenosyl-L-methionine + demethylphylloquinone in the intracellular. R06859 (EC 2.1.1.163), encoded by ubiE. KEGG R06859.
- H(+) + S-adenosyl-L-homocysteine + Menaquinone ⇌ S-adenosyl-L-methionine + 2-Demethylmenaquinone in the intracellular. S-adenosyl-L-methione:demethylmenaquinone methyltransferase (EC 2.1.1.163), encoded by ubiE. KEGG R04993.
- H(+) + S-adenosyl-L-homocysteine + 2-Octaprenyl-3-methyl-6-methoxy-1,4-benzoquinone ⇌ S-adenosyl-L-methionine + 6-methoxy-2-octaprenyl-1,4-benzoquinone in the intracellular. methyltransferase (EC 2.1.1.163, 2.1.1.201), encoded by ubiE. KEGG R04990.
- 2-methoxy-6-(all-trans-octaprenyl)phenol + dioxygen + NADPH ⇌ 6-methoxy-2-octaprenyl-1,4-benzoquinone + H2O + NADP(+) in the intracellular. R04989 (EC 1.14.13.-), encoded by PCRYO_RS03095. KEGG R04989.
- H(+) + H2O + NADP(+) + 2-Hexaprenyl-3-methyl-5-hydroxy-6-methoxy-1,4-benzoquinone ⇌ H(+) + dioxygen + NADPH + 2-Hexaprenyl-3-methyl-6-methoxy-1,4-benzoquinone in the intracellular. R04984 (EC 1.14.13.-), encoded by coq7. KEGG R04984.
- 4-hydroxybenzoate + pyruvate ⇌ chorismate(2-) in the intracellular. chorismate pyruvate-lyase (4-hydroxybenzoate-forming) (EC 4.1.3.40), encoded by PCRYO_RS01650 or MetaCyc_GHE9_327_MONOMER. KEGG R01302.
- H(+) + diphosphate(3-) + 4-Hydroxy-3-polyprenylbenzoate ⇌ 4-hydroxybenzoate + all-trans-Polyprenyl diphosphate in the intracellular. Polyisopentenylpyrolinate:4-hydroxybenzoate nonaprenyltransferase (EC 2.5.1.-, 2.5.1.39), encoded by ubiA. KEGG R05000.
- 4-hydroxybenzoate + all-trans-Octaprenyl diphosphate ⇌ diphosphate(3-) + 4-hydroxy-3-octaprenylbenzoate in the intracellular. all-trans-octaprenyl-diphosphate:4-hydroxybenzoate 3-octaprenyltransferase (EC 2.5.1.-, 2.5.1.39), encoded by ubiA. KEGG R05615.
- all-trans-Hexaprenyl diphosphate + 4-hydroxybenzoate ⇌ diphosphate(3-) + 3-hexaprenyl-4-hydroxybenzoate in the intracellular. R05616 (EC 2.5.1.-, 2.5.1.39), no gene assigned. KEGG R05616.
- H(+) + diphosphate(3-) + nonaprenyl-4-hydroxybenzoate ⇌ 4-hydroxybenzoate + Solanesyl diphosphate in the intracellular. solanesyl-diphosphate:4-hydroxybenzoate nonaprenyltransferase (EC 2.5.1.39), no gene assigned. KEGG R07273.

Genes: ubiG, MetaCyc_GHE9_133_MONOMER, PCRYO_RS03565, MetaCyc_GHE9_710_MONOMER, PCRYO_RS01650, MetaCyc_GHE9_327_MONOMER, hppD, MetaCyc_GHE9_1587_MONOMER, ubiA, ubiE, coq7, PCRYO_RS03095, PCRYO_RS03840, hisC, PCRYO_RS07930, MetaCyc_GHE9_716_MONOMER, MetaCyc_GHE9_1589_MONOMER